AMP biosynthesis via salvage pathway in Paenibacillus albicereus

Class: Purine metabolism. Proteins placed by automatic annotation (unreviewed entries).

Sub-pathway: AMP from ADP
Step 1 of 1: adenylate kinase (EC 2.7.4.3). Genes: adk (HGI30_03155, A0A6H2GTG2)
  AMP + ATP = 2 ADP [RHEA:12973]

Sub-pathway: AMP from adenine
Step 1 of 1: adenine phosphoribosyltransferase (EC 2.4.2.7). Genes: apt (HGI30_15655, A0A6H2GZN3)
  AMP + diphosphate = 5-phospho-alpha-D-ribose 1-diphosphate + adenine [RHEA:16609]
